# Human papillomavirus infection - Cervus canadensis (wapiti)
KEGG pathway ccad05165
Organism: Cervus canadensis (wapiti) (Eukaryotes > Animals > Mammals > Artiodactyla)
Derived from the reference map by orthology, which does not show that the pathway is active here.
Class: Human Diseases > Infectious disease: viral

## Interactions and regulation (reference wiring, genes placed by orthology)
* Key: -> activation, -| inhibition, => induced expression, =| repressed expression, --- binding, -+- dissociation, ..> indirect effect, -/- lost interaction, ... state change.
* WNT1 group (WNT1, WNT2B, WNT2, WNT3A, WNT3, WNT4, WNT5B, WNT5A, WNT6, WNT7B, WNT7A, WNT8A, WNT8B, WNT9B, WNT9A, WNT10A, WNT10B, WNT11, WNT16) -> FZD7 group (FZD7, FZD1, FZD2, FZD3, FZD4, FZD5, FZD8, FZD6, FZD9, FZD10)
* FZD7 group -> DVL3/DVL2/DVL1
* DVL3/DVL2/DVL1 -| GSK3B
* the complex of GSK3B + AXIN1/AXIN2 + APC2/APC -| CTNNB1
* the complex of PARD6A/PARD6G/PARD6B + PRKCI/PRKCZ + CDC42 + PARD3/122451294 [PARD3] --- the complex of MAGI1 + PTEN
* UBE3A -| the complex of CRB3 + PATJ + PALS1; the complex of MAGI1 + PTEN; the complex of SCRIB + DLG1/DLG2/DLG3 + LLGL2/LLGL1
* TLR3 -> TICAM1
* TICAM1 -> TRAF3
* TRAF3 -> the complex of IKBKE + TBK1
* the complex of IKBKE + TBK1 -> IRF3
* IRF3 => 122453394 [IFNB] group (122453394 [IFNB], 122453395 [IFNB], 122453396 [IFNB], 122453397 [IFNB], 122453398 [IFNB], 122453400 [IFNB])
* UBE3A -> CTNNB1
* CTNNB1 --- TERT
* TERT --- TCF7/TCF7L1/TCF7L2
* EP300/CREBBP -> TP53
* TADA3/122451335 [TADA3] -> TP53
* VWF group (VWF, THBS1, THBS3, THBS2, COMP, THBS4, FN1, COL1A2, COL1A1, COL2A1, COL4A3, COL4A4, COL4A6, COL4A5, COL4A2, COL4A1, COL6A3, COL6A1, COL6A2, COL6A6, COL6A5, COL9A1, COL9A2, COL9A3, LAMA1, LAMA2, LAMA3, LAMA5, LAMA4, LAMB1, LAMB3, LAMB4, LAMC1, LAMC2, LAMC3, CHAD, RELN, SPP1, VTN, TNXB, TNC, TNR, TNN, IBSP, 122424462 [LAMB2], 122424593 [LAMB2]) -> the complex of ITGA1 group (ITGA1, ITGA2, ITGA2B, ITGA3, ITGA4, ITGA5, ITGA6, ITGA7, ITGA8, ITGA9, ITGA10, ITGA11, ITGAV) + ITGB1 group (ITGB1, ITGB3, ITGB4, ITGB5, ITGB6, ITGB7, ITGB8) + PTK2
* TNF -> TNFRSF1A
* FASLG -> FAS
* FAS -> FADD
* FADD -> CASP8
* CASP8 -> CASP3
* TRADD -> FADD
* PTK2 -> PXN
* PTEN -| Phosphatidylinositol-3,4,5-trisphosphate
* Phosphatidylinositol-3,4,5-trisphosphate -> AKT2/AKT3/AKT1
* AKT2/AKT3/AKT1 -| the complex of TSC1 + TSC2; FOXO1
* AKT2/AKT3/AKT1 -| BAD; GSK3B (phosphorylation)
* AKT2/AKT3/AKT1 -> IKBKG/CHUK/IKBKB; 122427080 [MDM2] (phosphorylation)
* AKT2/AKT3/AKT1 -> VEGFA (indirect effect)
* the complex of TSC1 + TSC2 -| RHEB
* RHEB -> MTOR
* MTOR -> RPS6KB2/RPS6KB1 (phosphorylation)
* MTOR -| EIF4EBP1 (phosphorylation)
* IKBKG/CHUK/IKBKB -> NFKB1/RELA (indirect effect)
* GSK3B -| CCND1 (phosphorylation)
* FOXO1 => CDKN1B; CDKN1A
* CDKN1A -| the complex of CDK2 + CCNE1/CCNE2
* the complex of CDK2 + CCNE1/CCNE2 -> RB1/RBL1/RBL2
* RB1/RBL1/RBL2 -+- E2F1
* E2F1 => CCNA2/CCNA1; CCNE1/CCNE2
* CDKN1B -| the complex of CDK4/CDK6 + CCND1/CCND2/CCND3; the complex of CDK2 + CCNE1/CCNE2
* the complex of CDK4/CDK6 + CCND1/CCND2/CCND3 -> RB1/RBL1/RBL2
* 122427080 [MDM2] -| TP53
* UBE3A -| the complex of TSC1 + TSC2 (phosphorylation)
* PPP2CB group (PPP2CB, PPP2CA, PPP2R1A, PPP2R1B, PPP2R2C, PPP2R2A, PPP2R2B, PPP2R3A, PPP2R3C, PPP2R5D, PPP2R5B, PPP2R5E, PPP2R5A, PPP2R5C, 122435910 [PPP2R1], 122429249 [PPP2R2], 122434723 [PPP2R3], 122454175 [PPP2R3]) -| AKT2/AKT3/AKT1
* UBE3A -| TP53
* TP53 => CDKN1B; CDKN1A
* PSMC1 -> RB1/RBL1/RBL2
* PDGFRB -> PIK3CA group (PIK3CA, PIK3CD, PIK3R3, PIK3R2, PIK3R1, 122445271 [PIK3CA_B_D]); GRB2
* PIK3CA group -> Phosphatidylinositol-3,4,5-trisphosphate
* GRB2 -> SOS1/SOS2
* SOS1/SOS2 -> HRAS group (HRAS, KRAS, NRAS, 122446047 [KRAS])
* HRAS group -> RAF1
* RAF1 -> MAP2K1 group (MAP2K1, 122440231 [MAP2K2], 122440910 [MAP2K2], 122446062 [MAP2K2]) (phosphorylation)
* MAP2K1 group -> MAPK3/MAPK1/122447261 [ERK] (phosphorylation)
* EGF -> EGFR
* EGFR -> GRB2
* EGFR => PTGS2
* EGFR -> PIK3CA group (indirect effect)
* PTGS2 -> Prostaglandin E2
* ATP6V1A group (ATP6V1A, ATP6V1B2, ATP6V1B1, ATP6V1C2, ATP6V1C1, ATP6V1D, ATP6V1E1, ATP6V1E2, ATP6V1F, ATP6V1G2, ATP6V1G1, ATP6V1G3, ATP6V1H, ATP6V0A2, TCIRG1, ATP6V0A4, ATP6V0A1, ATP6V0D1, ATP6V0D2, ATP6V0E2, ATP6V0E1, ATP6V0C, ATP6V0B, ATP6AP1, 122446188 [ATPeV1D], 122450380 [ATPeV1D], 122452510 [ATPeV1D], 122427754 [ATPeV1E], 122453727 [ATPeV1E], 122423111 [ATPeV1G], 122428355 [ATPeV1G], 122438902 [ATPeV0E]) -| EGFR
* UBE3A -| NFX1
* NFX1 =| TERT
* the complex of HDAC2/HDAC1/122450301 [HDAC1_2] + CHD4/122422814 [CHD4] -| IRF1
* IRF1 => 122453394 [IFNB] group
* Prostaglandin E2 -> PTGER4
* PTGER4 -> 122448612 [GNAS]/122448614 [GNAS]/122454307 [GNAS]
* 122448612 [GNAS]/122448614 [GNAS]/122454307 [GNAS] -> 3',5'-Cyclic AMP (indirect effect)
* 3',5'-Cyclic AMP -> PRKACB/PRKACA
* PRKACB/PRKACA -> CREB1 group (CREB1, CREB3L4, CREB3L2, CREB3L3, CREB3L1, CREB3, CREB5)
* PRKACB/PRKACA -| BAX (phosphorylation)
* CREB1 group => PTGER4
* 122452950 [IFNA] group (122452950 [IFNA], 122452998 [IFNA], 122452999 [IFNA], 122453000 [IFNA], 122453001 [IFNA], 122453141 [IFNA], 122453310 [IFNA], 122453350 [IFNA], 122453394 [IFNB], 122453395 [IFNB], 122453396 [IFNB], 122453397 [IFNB], 122453398 [IFNB], 122453400 [IFNB]) -> the complex of IFNAR1 + IFNAR2
* the complex of IFNAR1 + IFNAR2 -> STAT2
* the complex of IFNAR1 + IFNAR2 --- JAK1; TYK2
* STAT2 --- STAT1
* STAT1 --- STAT2
* IRF9 --- the complex of STAT1 + STAT2
* the complex of STAT1 + STAT2 => EIF2AK2; OASL; MX2/MX1; ISG15
* JAG1 -> NOTCH1 group (NOTCH1, NOTCH2, NOTCH3, NOTCH4)
* MFNG/LFNG -| NOTCH1 group
* the complex of NFX1 + PSEN1/122454484 [PSEN1] => NOTCH1 group (indirect effect)
* the complex of NOTCH1 group + RBPJ/RBPJL/122432993 [RBPSUH] + MAML1/MAML2/MAML3 => HES1 group (HES1, HES6, HES7, HES2, HES4, HES5, 122452048 [HES3]); HEY2/HEYL/HEY1

## Genes
* WNT2B (122436531): protein Wnt-2b [K00182]
* WNT2 (122438339): protein Wnt-2 [K00182]
* WNT3A (122439332): protein Wnt-3a [K00312]
* WNT3 (122440141): proto-oncogene Wnt-3 [K00312]
* WNT4 (122426808): protein Wnt-4 isoform X1 [K00408]
* WNT5B (122423100): protein Wnt-5b [K00444]
* WNT5A (122424423): protein Wnt-5a [K00444]
* WNT6 (122426705): protein Wnt-6 [K00445]
* WNT7B (122423904): protein Wnt-7b isoform X1 [K00572]
* WNT7A (122425114): protein Wnt-7a [K00572]
* WNT8A (122439209): protein Wnt-8a isoform X1 [K00714]
* WNT8B (122446043): protein Wnt-8b [K00714]
* PKM (122443122): pyruvate kinase PKM isoform X1 [K00873; EC 2.7.1.40]
* PIK3CA (122444906): phosphatidylinositol 4,5-bisphosphate 3-kinase catalytic subunit alpha isoform [K00922; EC 2.7.1.153]
* 122445271: phosphatidylinositol 4 [K00922; EC 2.7.1.153]
* PIK3CD (122451688): phosphatidylinositol 4,5-bisphosphate 3-kinase catalytic subunit delta isoform isoform X1 [K00922; EC 2.7.1.153]
* WNT9B (122440147): protein Wnt-9b [K01064]
* WNT9A (122440612): protein Wnt-9a [K01064]
* PTEN (122446193): phosphatidylinositol 3,4,5-trisphosphate 3-phosphatase and dual-specificity protein phosphatase PTEN isoform X1 [K01110; EC 3.1.3.16, 3.1.3.48, 3.1.3.67]
* WNT10A (122426703): protein Wnt-10a [K01357]
* WNT10B (122427584): protein Wnt-10b [K01357]
* WNT11 (122449784): protein Wnt-11 [K01384]
* WNT16 (122438578): protein Wnt-16 [K01558]
* APC2 (122439955): adenomatous polyposis coli protein 2 isoform X1 [K02085]
* APC (122442941): adenomatous polyposis coli protein isoform X1 [K02085]
* CDK4 (122427215): cyclin-dependent kinase 4 [K02089; EC 2.7.11.22]
* CDK6 (122438094): cyclin-dependent kinase 6 [K02091; EC 2.7.11.22]
* CTNNB1 (122425067): catenin beta-1 [K02105]
* ATP6V1H (122451129): V-type proton ATPase subunit H isoform X1 [K02144]
* ATP6V1A (122445555): V-type proton ATPase catalytic subunit A [K02145; EC 7.1.2.2]
* ATP6V0D1 (122420473): V-type proton ATPase subunit d 1 [K02146]
* ATP6V0D2 (122451264): V-type proton ATPase subunit d 2 isoform X1 [K02146]
* ATP6V1B2 (122431847): V-type proton ATPase subunit B, brain isoform [K02147]
* ATP6V1B1 (122441527): V-type proton ATPase subunit B, kidney isoform [K02147]
* ATP6V1C2 (122442070): V-type proton ATPase subunit C 2 isoform X1 [K02148]
* ATP6V1C1 (122451092): V-type proton ATPase subunit C 1 [K02148]
* ATP6V1D (122443775): V-type proton ATPase subunit D [K02149]
* 122446188: V-type proton ATPase subunit D-like [K02149]
* 122450380: V-type proton ATPase subunit D-like [K02149]
* 122452510: V-type proton ATPase subunit D-like [K02149]
* ATP6V1E1 (122423035): V-type proton ATPase subunit E 1 [K02150]
* 122427754: LOW QUALITY PROTEIN: V-type proton ATPase subunit E 1-like [K02150]
* ATP6V1E2 (122441639): V-type proton ATPase subunit E 2 isoform X1 [K02150]
* 122453727: V-type proton ATPase subunit E 1-like [K02150]
* ATP6V1F (122438622): V-type proton ATPase subunit F [K02151]
* 122423111: V-type proton ATPase subunit G 1-like [K02152]
* 122428355: V-type proton ATPase subunit G 1 [K02152]
* ATP6V1G2 (122429765): V-type proton ATPase subunit G 2 isoform X1 [K02152]
* ATP6V1G1 (122431701): V-type proton ATPase subunit G 1 [K02152]
* ATP6V1G3 (122452259): V-type proton ATPase subunit G 3 [K02152]
* ATP6V0E2 (122438846): V-type proton ATPase subunit e 2 [K02153]
* 122438902: V-type proton ATPase subunit e 1-like [K02153]
* ATP6V0E1 (122454287): V-type proton ATPase subunit e 1 [K02153]
* ATP6V0A2 (122424477): V-type proton ATPase 116 kDa subunit a2 isoform X1 [K02154]
* TCIRG1 (122431007): V-type proton ATPase 116 kDa subunit a3 isoform X1 [K02154]
* ATP6V0A4 (122438699): V-type proton ATPase 116 kDa subunit A [K02154]
* ATP6V0A1 (122441547): V-type proton ATPase 116 kDa subunit a1 isoform X1 [K02154]
* ATP6V0C (122432969): V-type proton ATPase 16 kDa proteolipid subunit [K02155]
* AXIN1 (122433487): axin-1 isoform X1 [K02157]
* BAD (122430652): bcl2-associated agonist of cell death [K02158]
* BAX (122421035): apoptosis regulator BAX isoform X1 [K02159]
* CASP3 (122432443): caspase-3 isoform X1 [K02187; EC 3.4.22.56]
* CDK2 (122427513): cyclin-dependent kinase 2 isoform X1 [K02206; EC 2.7.11.22]
* FZD2 (122440461): frizzled-2 [K02235]
* FZD3 (122453133): frizzled-3 isoform X1 [K02329]
* DVL3 (122444865): segment polarity protein dishevelled homolog DVL-3 isoform X1 [K02353]
* DVL2 (122446196): segment polarity protein dishevelled homolog DVL-2 isoform X1 [K02353]
* DVL1 (122452413): segment polarity protein dishevelled homolog DVL-1 isoform X1 [K02353]
* FZD4 (122430895): frizzled-4 [K02354]
* FADD (122431085): FAS-associated death domain protein [K02373]
* FZD5 (122426066): frizzled-5 [K02375]
* FZD8 (122448204): frizzled-8 [K02375]
* FZD6 (122451193): frizzled-6 [K02376]
* FZD7 (122426021): frizzled-7 [K02432]
* FZD1 (122438068): frizzled-1 [K02432]
* NFKB1 (122422050): nuclear factor NF-kappa-B p105 subunit isoform X1 [K02580]
* NOTCH1 (122442330): neurogenic locus notch homolog protein 1 [K02599]
* TCF7 (122439921): transcription factor 7 isoform X1 [K02620]
* PIK3R3 (122437038): phosphatidylinositol 3-kinase regulatory subunit gamma isoform X1 [K02649]
* PIK3R2 (122440740): LOW QUALITY PROTEIN: phosphatidylinositol 3-kinase regulatory subunit beta [K02649]
* PIK3R1 (122454626): phosphatidylinositol 3-kinase regulatory subunit alpha isoform X1 [K02649]
* HRAS (122430591): GTPase HRas isoform X1 [K02833]
* FZD9 (122432799): frizzled-9 [K02842]
* FZD10 (122454464): frizzled-10 [K02842]
* PSMC1 (122443951): 26S proteasome regulatory subunit 4 [K03062]
* GSK3B (122445589): glycogen synthase kinase-3 beta isoform X1 [K03083; EC 2.7.11.26]
* SOS1 (122441591): son of sevenless homolog 1 isoform X1 [K03099]
* SOS2 (122443464): son of sevenless homolog 2 isoform X1 [K03099]
* TBP (122433893): TATA-box-binding protein [K03120]
* TBPL1 (122433933): TATA box-binding protein-like 1 [K03120]
* 122442605: TATA-box-binding protein-like [K03120]
* TBPL2 (122444309): TATA box-binding protein-like 2 [K03120]
* TNF (122430072): tumor necrosis factor [K03156]
* TNFRSF1A (122423229): tumor necrosis factor receptor superfamily member 1A isoform X1 [K03158]
* TRADD (122421734): tumor necrosis factor receptor type 1-associated DEATH domain protein isoform X1 [K03171]
* TRAF3 (122454978): TNF receptor-associated factor 3 isoform X1 [K03174]
* WNT1 (122427439): proto-oncogene Wnt-1 [K03209]
* PPP2R1A (122420615): serine/threonine-protein phosphatase 2A 65 kDa regulatory subunit A alpha isoform isoform X1 [K03456]
* 122435910: serine/threonine-protein phosphatase 2A 65 kDa regulatory subunit A alpha isoform-like [K03456]
* PPP2R1B (122450320): serine/threonine-protein phosphatase 2A 65 kDa regulatory subunit A beta isoform isoform X1 [K03456]
* ATP6V0B (122437090): V-type proton ATPase 21 kDa proteolipid subunit [K03661]
* ATP6AP1 (122434690): V-type proton ATPase subunit S1 isoform X1 [K03662]
* VWF (122423250): von Willebrand factor [K03900]
* PARD3 (122448866): partitioning defective 3 homolog isoform X1 [K04237]
* 122451294: LOW QUALITY PROTEIN: partitioning defective 3 homolog [K04237]
* PTGER4 (122454356): prostaglandin E receptor 4 [K04261]
* PRKACB (122436774): cAMP-dependent protein kinase catalytic subunit beta isoform X1 [K04345; EC 2.7.11.11]
* PRKACA (122440547): cAMP-dependent protein kinase catalytic subunit alpha [K04345; EC 2.7.11.11]
* PPP2R2C (122428377): protein phosphatase 2, regulatory subunit B, gamma isoform X1 [K04354]
* 122429249: serine/threonine-protein phosphatase 2A 55 kDa regulatory subunit B alpha isoform-like [K04354]
* PPP2R2A (122431987): serine/threonine-protein phosphatase 2A 55 kDa regulatory subunit B alpha isoform isoform X1 [K04354]
* PPP2R2B (122439750): serine/threonine-protein phosphatase 2A 55 kDa regulatory subunit B beta isoform isoform X1 [K04354]
* EGF (122422171): LOW QUALITY PROTEIN: pro-epidermal growth factor [K04357]
* EGFR (122424243): epidermal growth factor receptor [K04361; EC 2.7.10.1]
* GRB2 (122436698): growth factor receptor-bound protein 2 [K04364]
* RAF1 (122425059): RAF proto-oncogene serine/threonine-protein kinase isoform X1 [K04366; EC 2.7.11.1]
* MAP2K1 (122443062): dual specificity mitogen-activated protein kinase kinase 1 isoform X1 [K04368; EC 2.7.12.2]
* 122440231: dual specificity mitogen-activated protein kinase kinase 2-like [K04369; EC 2.7.12.2]
* 122440910: dual specificity mitogen-activated protein kinase kinase 2-like [K04369; EC 2.7.12.2]
* 122446062: LOW QUALITY PROTEIN: dual specificity mitogen-activated protein kinase kinase 2-like [K04369; EC 2.7.12.2]
* MAPK3 (122433033): mitogen-activated protein kinase 3 [K04371; EC 2.7.11.24]
* 122447261: mitogen-activated protein kinase 1-like [K04371; EC 2.7.11.24]
* MAPK1 (122455309): mitogen-activated protein kinase 1 [K04371; EC 2.7.11.24]
* PPP2CB (122432467): serine/threonine-protein phosphatase 2A catalytic subunit beta isoform isoform X1 [K04382; EC 3.1.3.16]
* PPP2CA (122439917): serine/threonine-protein phosphatase 2A catalytic subunit alpha isoform [K04382; EC 3.1.3.16]
* AXIN2 (122425340): axin-2 isoform X1 [K04385]
* FASLG (122452409): tumor necrosis factor ligand superfamily member 6 [K04389]
* FAS (122446181): tumor necrosis factor receptor superfamily member 6 isoform X1 [K04390]
* CDC42 (122426807): cell division control protein 42 homolog isoform X1 [K04393]
* CASP8 (122426570): caspase-8 [K04398; EC 3.4.22.61]
* TP53 (122445826): cellular tumor antigen P53 [K04451]
* AKT2 (122420500): RAC-beta serine/threonine-protein kinase [K04456; EC 2.7.11.1]
* AKT3 (122452448): RAC-gamma serine/threonine-protein kinase isoform X1 [K04456; EC 2.7.11.1]
* AKT1 (122455107): RAC-alpha serine/threonine-protein kinase [K04456; EC 2.7.11.1]
* CHUK (122446045): inhibitor of nuclear factor kappa-B kinase subunit alpha isoform X1 [K04467; EC 2.7.11.10]
* TCF7L1 (122441729): transcription factor 7-like 1 isoform X1 [K04490]
* TCF7L2 (122445909): transcription factor 7-like 2 isoform X1 [K04491]
* EP300 (122423237): histone acetyltransferase p300 isoform X1 [K04498; EC 2.3.1.48]
* CREBBP (122432734): CREB-binding protein [K04498; EC 2.3.1.48]
* CCND1 (122430666): G1/S-specific cyclin-D1 isoform X1 [K04503]
* PSEN1 (122443826): presenilin-1 isoform X1 [K04505; EC 3.4.23.-]
* 122454484: presenilin-1-like [K04505; EC 3.4.23.-]
* 122448612: guanine nucleotide-binding protein G(s) subunit alpha isoforms short isoform X1 [K04632]
* 122448614: neuroendocrine secretory protein 55 [K04632]
* 122454307: uncharacterized protein LOC122454307 [K04632]
* THBS3 (122432589): thrombospondin-3 [K04659]
* THBS2 (122433890): thrombospondin-2 [K04659]
* COMP (122440769): thrombospondin 2/3/4/5 [K04659]
* THBS4 (122443019): thrombospondin-4 [K04659]
* RBL1 (122447910): retinoblastoma-like protein 1 isoform X1 [K04681]
* RPS6KB2 (122430962): ribosomal protein S6 kinase beta-2 isoform X1 [K04688; EC 2.7.11.1]
* RPS6KB1 (122450141): ribosomal protein S6 kinase beta-1 isoform X1 [K04688; EC 2.7.11.1]
* IRF9 (122443169): interferon regulatory factor 9 [K04693]
* ATM (122450584): serine-protein kinase ATM isoform X1 [K04728; EC 2.7.11.1]
* RELA (122430633): transcription factor p65 isoform X1 [K04735]
* PDGFRB (122439706): platelet-derived growth factor receptor beta isoform X1 [K05089; EC 2.7.10.1]
* IFNAR1 (122428739): interferon alpha/beta receptor 1 isoform X1 [K05130]
* IFNAR2 (122428743): interferon alpha/beta receptor 2 isoform X1 [K05131]
* TLR3 (122432464): toll-like receptor 3 isoform X1 [K05401]
* TBK1 (122427358): serine/threonine-protein kinase TBK1 [K05410; EC 2.7.11.10]
* IRF3 (122421010): interferon regulatory factor 3 [K05411]
* 122452950: LOW QUALITY PROTEIN: interferon alpha-3-like [K05414]
* 122452998: interferon alpha-1-like [K05414]
* 122452999: interferon alpha-1-like [K05414]
* 122453000: interferon alpha-1-like [K05414]
* 122453001: interferon alpha-1 [K05414]
* 122453141: interferon alpha-1-like [K05414]
* 122453310: interferon alpha-1-like [K05414]
* 122453350: interferon alpha-1-like [K05414]
* 122453394: interferon beta-2-like [K05415]
* 122453395: interferon beta-2-like [K05415]
* 122453396: interferon beta-2-like [K05415]
* 122453397: interferon beta-2-like [K05415]
* 122453398: interferon beta-2 [K05415]
* 122453400: interferon beta-2-like [K05415]
* VEGFA (122429439): vascular endothelial growth factor A isoform X1 [K05448]
* MAGI1 (122424302): membrane-associated guanylate kinase, WW and PDZ domain-containing protein 1 isoform X1 [K05631]
* LAMC1 (122452508): laminin subunit gamma-1 [K05635]
* LAMB1 (122438320): laminin subunit beta-1 [K05636]
* LAMA1 (122425783): laminin subunit alpha-1 [K05637]
* LAMA2 (122434014): laminin subunit alpha-2 isoform X1 [K05637]
* FN1 (122426410): fibronectin isoform X1 [K05717]
* ITGB1 (122447938): integrin beta-1 isoform X1 [K05719]
* PTK2 (122451056): focal adhesion kinase 1 isoform X1 [K05725; EC 2.7.10.2]
* PXN (122422621): paxillin isoform X1 [K05760]
* TICAM1 (122440258): TIR domain-containing adapter molecule 1 [K05842]
* CREB1 (122426833): cyclic AMP-responsive element-binding protein 1 isoform X1 [K05870]
* MFNG (122423402): beta-1,3-N-acetylglucosaminyltransferase manic fringe [K05948; EC 2.4.1.222]
* LFNG (122433209): beta-1,3-N-acetylglucosaminyltransferase lunatic fringe isoform X1 [K05948; EC 2.4.1.222]
* JAG1 (122448031): protein jagged-1 [K06052]
* RBPJ (122422354): recombining binding protein suppressor of hairless isoform X1 [K06053]
* 122432993: recombining binding protein suppressor of hairless [K06053]
* RBPJL (122448554): recombining binding protein suppressor of hairless-like protein isoform X1 [K06053]
* HES1 (122444707): transcription factor HES-1 [K06054]
* HES5 (122452255): transcription factor HES-5 [K06055]
* MAML1 (122440588): mastermind-like protein 1 isoform X1 [K06061]
* MAML2 (122450356): mastermind-like protein 2 [K06061]
* MAML3 (122452394): mastermind-like protein 3 isoform X1 [K06061]
* HDAC2 (122422660): histone deacetylase 2 [K06067; EC 3.5.1.98]
* HDAC1 (122426238): histone deacetylase 1 isoform X1 [K06067; EC 3.5.1.98]
* 122450301: LOW QUALITY PROTEIN: histone deacetylase 1-like [K06067; EC 3.5.1.98]
* PRKCI (122444946): protein kinase C iota type isoform X1 [K06069; EC 2.7.11.13]
* CRB3 (122440302): crumbs 3 [K06090]
* PALS1 (122443772): protein PALS1 isoform X1 [K06091]
* PATJ (122436893): InaD-like protein isoform X1 [K06092]
* PARD6A (122420789): partitioning defective 6 homolog alpha isoform X1 [K06093]
* PARD6G (122425525): partitioning defective 6 homolog gamma [K06093]
* PARD6B (122448703): partitioning defective 6 homolog beta [K06093]
* LLGL2 (122436759): LLGL scribble cell polarity complex component 2 isoform X1 [K06094]
* LLGL1 (122443969): lethal(2) giant larvae protein homolog 1 isoform X1 [K06094]
* COL1A2 (122438102): collagen alpha-2(I) chain isoform X1 [K06236]
* COL1A1 (122443199): collagen alpha-1(I) chain isoform X1 [K06236]
* COL4A3 (122426125): collagen alpha-3(IV) chain [K06237]
* COL4A4 (122426397): collagen alpha-4(IV) chain isoform X1 [K06237]
* COL4A6 (122434442): collagen alpha-6(IV) chain isoform X1 [K06237]
* COL4A5 (122435152): collagen alpha-5(IV) chain isoform X1 [K06237]
* COL4A2 (122447620): collagen alpha-2(IV) chain [K06237]
* COL4A1 (122447621): collagen alpha-1(IV) chain [K06237]
* COL6A3 (122437292): collagen alpha-3(VI) chain isoform X1 [K06238]
* COL6A1 (122445441): collagen alpha-1(VI) chain isoform X1 [K06238]
* COL6A2 (122445442): collagen alpha-2(VI) chain isoform X1 [K06238]
* COL6A6 (122445494): collagen alpha-6(VI) chain [K06238]
* COL6A5 (122445496): collagen alpha-5(VI) chain isoform X1 [K06238]
* LAMA3 (122425623): laminin subunit alpha-3 isoform X1 [K06240]
* LAMA5 (122448122): laminin subunit alpha-5 [K06240]
* LAMA4 (122422681): laminin subunit alpha-4 isoform X1 [K06241]
* 122424462: laminin, beta 2 [K06243]
* 122424593: laminin, beta 2 [K06243]
* LAMB3 (122452540): laminin subunit beta-3 [K06244]
* LAMB4 (122438321): LOW QUALITY PROTEIN: laminin subunit beta-4 [K06245]
* LAMC2 (122452110): laminin subunit gamma-2 [K06246]
* LAMC3 (122442281): laminin subunit gamma-3 isoform X1 [K06247]
* CHAD (122443359): chondroadherin [K06248]
* RELN (122438288): reelin isoform X1 [K06249; EC 3.4.21.-]
* SPP1 (122422253): osteopontin [K06250]
* VTN (122448537): vitronectin [K06251]
* TNXB (122429307): tenascin-X isoform X1 [K06252]
* TNC (122431749): tenascin isoform X1 [K06252]
* TNR (122452451): tenascin-R [K06252]
* TNN (122452499): tenascin-N isoform X1 [K06252]
* IBSP (122422237): integrin binding sialoprotein [K06253]
* ITGA2B (122440505): integrin alpha-IIb isoform X1 [K06476]
* ITGA1 (122454456): integrin alpha-1 isoform X1 [K06480]
* ITGA2 (122454231): integrin alpha-2 [K06481]
* ITGA3 (122443161): integrin alpha-3 [K06482]
* ITGA4 (122453527): integrin alpha-4 isoform X1 [K06483]
* ITGA5 (122427124): integrin alpha-5 [K06484]
* ITGA6 (122453606): integrin alpha-6 isoform X1 [K06485]
* ITGAV (122453909): integrin alpha-V isoform X1 [K06487]
* ITGB3 (122439965): integrin beta-3 [K06493]
* ITGB4 (122436836): integrin beta-4 isoform X1 [K06525]
* ITGA7 (122427802): integrin alpha-7 isoform X1 [K06583]
* ITGA8 (122447805): integrin alpha-8 isoform X1 [K06584]
* ITGA9 (122424328): integrin alpha-9 [K06585]
* ITGA10 (122433693): integrin alpha-10 isoform X1 [K06586]
* ITGA11 (122443085): integrin alpha-11 [K06587]
* ITGB5 (122444653): integrin beta-5 isoform X1 [K06588]
* ITGB6 (122453949): integrin beta-6 isoform X1 [K06589]
* ITGB7 (122427252): integrin beta-7 [K06590]
* ITGB8 (122438189): integrin beta-8 [K06591]
* RB1 (122447603): retinoblastoma-associated protein isoform X1 [K06618]
* CDKN1B (122423697): cyclin-dependent kinase inhibitor 1B [K06624]
* CDKN1A (122429747): cyclin-dependent kinase inhibitor 1 [K06625]
* CCNE1 (122421575): G1/S-specific cyclin-E1 isoform X1 [K06626]
* CCNE2 (122450896): G1/S-specific cyclin-E2 isoform X1 [K06626]
* CCNA2 (122422114): cyclin-A2 [K06627]
* CCNA1 (122447376): cyclin-A1 [K06627]
* ATR (122445242): serine/threonine-protein kinase ATR isoform X1 [K06640; EC 2.7.11.1]
* 122427080: E3 ubiquitin-protein ligase Mdm2 isoform X1 [K06643; EC 2.3.2.27]
* 122429593: BOLA class I histocompatibility antigen, alpha chain BL3-7-like isoform X1 [K06751]
* 122429603: BOLA class I histocompatibility antigen, alpha chain BL3-7-like [K06751]
* 122429624: BOLA class I histocompatibility antigen, alpha chain BL3-7-like isoform X1 [K06751]
* 122429686: BOLA class I histocompatibility antigen, alpha chain BL3-7-like isoform X1 [K06751]
* 122429691: LOW QUALITY PROTEIN: BOLA class I histocompatibility antigen, alpha chain BL3-7-like [K06751]
* 122440005: H-2 class I histocompatibility antigen, alpha chain-like [K06751]
* 122440883: uncharacterized protein LOC122440883 [K06751]
* FOXO1 (122447047): forkhead box protein O1 isoform X1 [K07201]
* MTOR (122452383): serine/threonine-protein kinase mTOR [K07203; EC 2.7.11.1]
* EIF4EBP1 (122432485): eukaryotic translation initiation factor 4E-binding protein 1 [K07205]
* TSC1 (122442300): hamartin isoform X1 [K07206]
* TSC2 (122433316): tuberin isoform X1 [K07207]
* RHEB (122438889): GTP-binding protein Rheb [K07208]
* IKBKB (122432633): inhibitor of nuclear factor kappa-B kinase subunit beta isoform X1 [K07209; EC 2.7.11.10]
* IKBKG (122434540): NF-kappa-B essential modulator isoform X1 [K07210]
* IKBKE (122451810): inhibitor of nuclear factor kappa-B kinase subunit epsilon isoform X1 [K07211; EC 2.7.11.10]
* KRAS (122423876): GTPase KRas isoform X1 [K07827]
* 122446047: GTPase KRas [K07827]
* NRAS (122435924): GTPase NRas [K07828]
* COL9A1 (122422566): collagen alpha-1(IX) chain [K08131]
* COL9A2 (122437161): collagen alpha-2(IX) chain [K08131]
* COL9A3 (122448181): collagen alpha-3(IX) chain [K08131]
* 122434839: casein kinase I-like [K08957; EC 2.7.11.1]
* 122434874: casein kinase I-like [K08957; EC 2.7.11.1]
* 122435051: casein kinase I-like [K08957; EC 2.7.11.1]
* 122435052: casein kinase I-like [K08957; EC 2.7.11.1]
* 122435543: casein kinase I-like [K08957; EC 2.7.11.1]
* 122435544: casein kinase I-like [K08957; EC 2.7.11.1]
* CSNK1A1 (122439725): casein kinase I isoform X1 [K08957; EC 2.7.11.1]
* CREB5 (122438446): cyclic AMP-responsive element-binding protein 5 isoform X1 [K09047]
* CREB3L4 (122433265): cyclic AMP-responsive element-binding protein 3-like protein 4 isoform X1 [K09048]
* CREB3L2 (122438693): cyclic AMP-responsive element-binding protein 3-like protein 2 [K09048]
* CREB3L3 (122440234): cyclic AMP-responsive element-binding protein 3-like protein 3 isoform X1 [K09048]
* CREB3L1 (122449620): cyclic AMP-responsive element-binding protein 3-like protein 1 [K09048]
* CREB3 (122452823): cyclic AMP-responsive element-binding protein 3 isoform X1 [K09048]
* HES6 (122437310): hairy and enhancer of split 2/6/7 [K09087]
* HES7 (122445900): hairy and enhancer of split 2/6/7 [K09087]
* HES2 (122452362): hairy and enhancer of split 2/6/7 [K09087]
* 122452048: hairy and enhancer of split 3 [K09088]
* HES4 (122452172): hairy and enhancer of split 4 [K09089]
* HEY2 (122422802): hairy/enhancer-of-split related with YRPW motif protein 2 [K09091]
* HEYL (122437177): hairy/enhancer-of-split related with YRPW motif-like protein isoform X1 [K09091]
* HEY1 (122451258): hairy/enhancer-of-split related with YRPW motif protein 1 [K09091]
* IRF1 (122440154): interferon regulatory factor 1 isoform X1 [K09444]
* CCND2 (122424006): G1/S-specific cyclin-D2 [K10151]
* CCND3 (122429373): G1/S-specific cyclin-D3 isoform X1 [K10152]
* 122441498: tubulin gamma-1 chain [K10389]
* TUBG2 (122441505): tubulin gamma-2 chain [K10389]
* UBE3A (122454826): ubiquitin-protein ligase E3A isoform X1 [K10587; EC 2.3.2.26]
* UBR4 (122426734): E3 ubiquitin-protein ligase UBR4 isoform X1 [K10691; EC 2.3.2.27]
* TERT (122454290): telomerase reverse transcriptase isoform X1 [K11126; EC 2.7.7.49]
* JAK1 (122436869): tyrosine-protein kinase JAK1 [K11217; EC 2.7.10.2]
* TYK2 (122440425): non-receptor tyrosine-protein kinase TYK2 isoform X1 [K11219; EC 2.7.10.2]
* STAT1 (122426277): signal transducer and activator of transcription 1-alpha/beta [K11220]
* STAT2 (122427313): signal transducer and activator of transcription 2 [K11221]
* TADA3 (122424603): transcriptional adapter 3 [K11315]
* 122451335: LOW QUALITY PROTEIN: transcriptional adapter 3-like [K11315]
* 122434723: serine/threonine-protein phosphatase 2A regulatory subunit B'' subunit beta-like [K11583]
* PPP2R3A (122445154): serine/threonine-protein phosphatase 2A regulatory subunit B'' subunit alpha [K11583]
* 122454175: LOW QUALITY PROTEIN: serine/threonine-protein phosphatase 2A regulatory subunit B'' subunit beta-like [K11583]
* PPP2R3C (122455113): serine/threonine-protein phosphatase 2A regulatory subunit B'' subunit gamma isoform X1 [K11583]
* PPP2R5D (122429142): serine/threonine-protein phosphatase 2A 56 kDa regulatory subunit delta isoform [K11584]
* PPP2R5B (122431123): serine/threonine-protein phosphatase 2A 56 kDa regulatory subunit beta isoform [K11584]
* PPP2R5E (122443734): serine/threonine-protein phosphatase 2A 56 kDa regulatory subunit epsilon isoform isoform X1 [K11584]
* PPP2R5A (122452515): serine/threonine-protein phosphatase 2A 56 kDa regulatory subunit alpha isoform isoform X1 [K11584]
* PPP2R5C (122454737): serine/threonine-protein phosphatase 2A 56 kDa regulatory subunit gamma isoform isoform X1 [K11584]
* 122422814: LOW QUALITY PROTEIN: chromodomain-helicase-DNA-binding protein 4-like [K11643; EC 5.6.2.-]
* CHD4 (122423363): chromodomain-helicase-DNA-binding protein 4 isoform X1 [K11643; EC 5.6.2.-]
* PTGS2 (122452326): prostaglandin G/H synthase 2 [K11987; EC 1.14.99.1]
* DLG2 (122430672): disks large homolog 2 isoform X1 [K12075]
* DLG1 (122444689): disks large homolog 1 isoform X1 [K12076]
* ISG15 (122452015): ubiquitin-like protein ISG15 [K12159]
* NFX1 (122431724): transcriptional repressor NF-X1 [K12236]
* NHERF1 (122434446): sodium/hydrogen exchange regulatory cofactor NHE-RF1 [K13365]
* BCAP31 (122434448): B-cell receptor-associated protein 31 [K14009]
* BAK1 (122430151): bcl-2 homologous antagonist/killer [K14021]
* OASL (122421555): 2'-5'-oligoadenylate synthase-like protein [K14608]
* MX2 (122445359): interferon-induced GTP-binding protein Mx2 [K14754]
* MX1 (122445360): interferon-induced GTP-binding protein Mx1 isoform X1 [K14754]
* SCRIB (122451400): protein scribble homolog isoform X1 [K16175]
* EIF2AK2 (122441567): interferon-induced, double-stranded RNA-activated protein kinase isoform X1 [K16195; EC 2.7.11.1]
* RBL2 (122420237): retinoblastoma-like protein 2 [K16332]
* THBS1 (122443364): thrombospondin-1 isoform X1 [K16857]
* E2F1 (122448331): transcription factor E2F1 [K17454]
* PRKCZ (122452072): protein kinase C zeta type isoform X1 [K18952; EC 2.7.11.13]
* COL2A1 (122427141): collagen alpha-1(II) chain isoform X1 [K19719]
* NOTCH2 (122435310): neurogenic locus notch homolog protein 2 isoform X1 [K20994]
* NOTCH3 (122440642): neurogenic locus notch homolog protein 3 isoform X1 [K20995]
* NOTCH4 (122429904): neurogenic locus notch homolog protein 4 [K20996]
* DLG3 (122434859): disks large homolog 3 isoform X1 [K21098]
